Organism: Vagococcus bubulae. Proteins placed by automatic annotation (unreviewed entries).

Sub-pathway: (4-hydroxyphenyl)pyruvate from prephenate (NAD(+) route)
Step 1 of 1: prephenate dehydrogenase (EC 1.3.1.12). Genes: CBF36_00695 (A0A429ZRC6)
  prephenate + NAD(+) = 3-(4-hydroxyphenyl)pyruvate + CO2 + NADH [RHEA:13869]

Pathway: L-tyrosine biosynthesis (amino-acid biosynthesis) in Vagococcus bubulae.
